Organism: [Clostridium] innocuum 2959. Proteins placed by automatic annotation (unreviewed entries).

Sub-pathway: CoA from (R)-pantothenate
Step 1 of 5: pantothenate kinase (EC 2.7.1.33). Genes: coaX (HMPREF1094_03778, N9WMV1)
  (R)-pantothenate + ATP = (R)-4'-phosphopantothenate + ADP + H(+) [RHEA:16373]
Step 3 of 5: phosphopantothenoylcysteine decarboxylase (EC 4.1.1.36); phosphopantothenate--cysteine ligase (CTP) (EC 6.3.2.5). Genes: coaBC (HMPREF1094_03779, N9WBC1)
  N-[(R)-4-phosphopantothenoyl]-L-cysteine + H(+) = (R)-4'-phosphopantetheine + CO2 [RHEA:16793]
  (R)-4'-phosphopantothenate + L-cysteine + CTP = N-[(R)-4-phosphopantothenoyl]-L-cysteine + CMP + diphosphate + H(+) [RHEA:19397]
Step 4 of 5: pantetheine-phosphate adenylyltransferase (EC 2.7.7.3). Genes: coaD (HMPREF1094_03163, N9V495)
  (R)-4'-phosphopantetheine + ATP + H(+) = 3'-dephospho-CoA + diphosphate [RHEA:19801]
Step 5 of 5: dephospho-CoA kinase (EC 2.7.1.24). Genes: coaE (HMPREF1094_02990, N9WCU4)
  3'-dephospho-CoA + ATP = ADP + CoA + H(+) [RHEA:18245]

Pathway: coenzyme A biosynthesis (cofactor biosynthesis) in [Clostridium] innocuum 2959.
